L-phenylalanine degradation in Sphingorhabdus wooponensis

Class: Amino-acid degradation. Proteins placed by automatic annotation (unreviewed entries).

Sub-pathway: acetoacetate and fumarate from L-phenylalanine
Step 1 of 6: phenylalanine 4-monooxygenase (EC 1.14.16.1). Genes: D7D48_05485 (A0A426RTT7)
  (6R)-L-erythro-5,6,7,8-tetrahydrobiopterin + L-phenylalanine + O2 = (4aS,6R)-4a-hydroxy-L-erythro-5,6,7,8-tetrahydrobiopterin + L-tyrosine [RHEA:20273]
